A KEGG organism pathway
Organism: Hymenobacter swuensis (Prokaryotes > Bacteria > Bacteroidota > Hymenobacter)
Genes are placed on KEGG's reference pathway by orthology. The organism may not use every step.

Reactions:
Digalactosylceramide => Galactosylceramide. Digalactosylceramide + H2O <=> Galactosylceramide + D-Galactose (R04019, EC 3.2.1.22). Catalysed by alpha-galactosidase: Hsw_2678.
Glucosylceramide => N-Acylsphingosine. Glucosylceramide + H2O <=> D-Glucose + N-Acylsphingosine (R01498, EC 3.2.1.45). Catalysed by glucosylceramidase: Hsw_1827, Hsw_1828, Hsw_1832.
Lactosylceramide => Glucosylceramide. Lactosylceramide + H2O <=> Glucosylceramide + D-Galactose (R03355, EC 3.2.1.23). Catalysed by beta-galactosidase: Hsw_2716.
Gangliotriaosylceramide-II3 sulfate => Lactosylceramide sulfate. Gangliotriaosylceramide-II3 sulfate + H2O <=> Lactosylceramide sulfate + N-Acetyl-D-galactosamine (R12963, EC 3.2.1.52). Catalysed by hexosaminidase: Hsw_2840, Hsw_3101.
Globoside => alpha-D-Galactosyl-(1->4)-beta-D-galactosyl-(1->4)-beta-D-glucosyl-(1<->1)-ceramide. alpha-D-Galactosyl-(1->4)-beta-D-galactosyl-(1->4)-beta-D-glucosyl-(1<->1)-ceramide + N-Acetyl-D-galactosamine <=> Globoside + H2O (R04184, EC 3.2.1.52). Catalysed by hexosaminidase: Hsw_2840, Hsw_3101.
alpha-D-Galactosyl-(1->4)-beta-D-galactosyl-(1->4)-beta-D-glucosyl-(1<->1)-ceramide => Lactosylceramide. alpha-D-Galactosyl-(1->4)-beta-D-galactosyl-(1->4)-beta-D-glucosyl-(1<->1)-ceramide + H2O <=> D-Galactose + Lactosylceramide (R03618, EC 3.2.1.22). Catalysed by alpha-galactosidase: Hsw_2678.
N-Acetyl-D-galactosaminyl-(N-acetylneuraminyl)-D-galactosyl-D-glucosylceramide => GM3. N-Acetyl-D-galactosaminyl-(N-acetylneuraminyl)-D-galactosyl-D-glucosylceramide + H2O <=> GM3 + N-Acetyl-D-galactosamine (R04586, EC 3.2.1.52). Catalysed by hexosaminidase: Hsw_2840, Hsw_3101.
GA2 => Lactosylceramide. GA2 + H2O <=> Lactosylceramide + N-Acetyl-D-galactosamine (R03492, EC 3.2.1.52). Catalysed by hexosaminidase: Hsw_2840, Hsw_3101.
D-Glucosylsphingosine => Sphingosine. D-Glucosylsphingosine + H2O <=> D-Glucose + Sphingosine (R13178, EC 3.2.1.45). Catalysed by glucosylceramidase: Hsw_1827, Hsw_1828, Hsw_1832.

The pathway described above: Sphingolipid metabolism - Hymenobacter swuensis
KEGG pathway hsw00600
Class: Metabolism > Lipid metabolism
